Organism: Thioalkalivibrio halophilus. Proteins placed by automatic annotation (unreviewed entries).

Sub-pathway: iminoaspartate from L-aspartate (oxidase route)
Step 1 of 1: L-aspartate oxidase (EC 1.4.3.16). Genes: B1A74_04210 (A0A1V3A0C4)
  L-aspartate + O2 = iminosuccinate + H2O2 [RHEA:25876]

Sub-pathway: nicotinate D-ribonucleotide from quinolinate
Step 1 of 1: nicotinate-nucleotide diphosphorylase (carboxylating) (EC 2.4.2.19). Genes: B1A74_04115 (A0A1V3A066)
  nicotinate beta-D-ribonucleotide + CO2 + diphosphate = quinolinate + 5-phospho-alpha-D-ribose 1-diphosphate + 2 H(+) [RHEA:12733]

Sub-pathway: deamido-NAD(+) from nicotinate D-ribonucleotide
Step 1 of 1: nicotinate-nucleotide adenylyltransferase (EC 2.7.7.18). Genes: nadD (B1A74_11310, A0A1V2ZW30)
  nicotinate beta-D-ribonucleotide + ATP + H(+) = deamido-NAD(+) + diphosphate [RHEA:22860]

Sub-pathway: NAD(+) from deamido-NAD(+) (L-Gln route)
Step 1 of 1: NAD(+) synthase (glutamine-hydrolyzing) (EC 6.3.5.1). Genes: nadE (B1A74_11190, A0A1V2ZX85)
  deamido-NAD(+) + L-glutamine + ATP + H2O = L-glutamate + AMP + diphosphate + NAD(+) + H(+) [RHEA:24384]

Not placed at a step:
Other members. Genes: B1A74_02110 (A0A1V3A1K7)

Pathway: NAD(+) biosynthesis (cofactor biosynthesis) in Thioalkalivibrio halophilus.
